D-ribose degradation in Hyphopichia burtonii NRRL Y-1933

Class: Carbohydrate metabolism. Proteins placed by automatic annotation (unreviewed entries).

Sub-pathway: D-ribose 5-phosphate from beta-D-ribopyranose
Step 2 of 2: ribokinase (EC 2.7.1.15). Genes: RBK1 (HYPBUDRAFT_7461, A0A1E4RFY1)
  D-ribose + ATP = D-ribose 5-phosphate + ADP + H(+) [RHEA:13697]
